MapMan bin: Solute transport > primary active transport > P-type ATPase superfamily > P4 family
Species: Cardamine hirsuta
Database: MapMan bin assignment (PLAZA 5.0)
Identifier: 24.1.2.4
Parent bin: Solute transport > primary active transport > P-type ATPase superfamily
Child terms with annotated genes: Solute transport > primary active transport > P-type ATPase superfamily > P4 family > phospholipid flippase complex (18)

Solute transport > primary active transport > P-type ATPase superfamily > P4 family > phospholipid flippase complex (18):
- CARHR010570
- CARHR013590
- CARHR016830
- CARHR018100
- CARHR025770
- CARHR044640
- CARHR045990
- CARHR053270
- CARHR061520
- CARHR065620
- CARHR073110
- CARHR087260
- CARHR088710
- CARHR146590
- CARHR149380
- CARHR175650
- CARHR178990
- CARHR208330
